# Novobiocin biosynthesis - Phocaeicola salanitronis
KEGG pathway bsa00401
Organism: Phocaeicola salanitronis (Prokaryotes > Bacteria > Bacteroidota > Phocaeicola)
The steps and any description are KEGG's general ones. This genome's genes are matched to them by orthology.
Class: Metabolism > Biosynthesis of other secondary metabolites

## Reactions
  L-Tyrosine <=> 3-(4-Hydroxyphenyl)pyruvate. L-Tyrosine + 2-Oxoglutarate <=> 3-(4-Hydroxyphenyl)pyruvate + L-Glutamate (R00734, EC 2.6.1.1, 2.6.1.9). Catalysed by aspartate aminotransferase: Bacsa_0923, Bacsa_3288; histidinol-phosphate aminotransferase: Bacsa_1547.
